Organism: Ameiurus melas. Proteins placed by automatic annotation (unreviewed entries).

Sub-pathway: CTP from cytidine
Step 1 of 3: uridine/cytidine kinase (EC 2.7.1.48). Genes: AMELA_G00203130 (A0A7J6A4D5), AMELA_G00018910 (A0A7J6BD39)
  uridine + ATP = UMP + ADP + H(+) [RHEA:16825]
  cytidine + ATP = CMP + ADP + H(+) [RHEA:24674]
Step 1 of 3: uridine/cytidine kinase (EC 2.7.1.48). Genes: AMELA_G00262110 (A0A7J5ZPH7), AMELA_G00198130 (A0A7J6AA63), AMELA_G00067430 (A0A7J6B394)
  cytidine + ATP = CMP + ADP + H(+) [RHEA:24674]
  uridine + ATP = UMP + ADP + H(+) [RHEA:16825]

Pathway: CTP biosynthesis via salvage pathway (pyrimidine metabolism) in Ameiurus melas.
